Organism: Maridesulfovibrio salexigens DSM 2638. Proteins placed by automatic annotation (unreviewed entries).

Member: phosphate propanoyltransferase (EC 2.3.1.222). Genes: Desal_0473 (C6BX60)
  propanoyl-CoA + phosphate = propanoyl phosphate + CoA [RHEA:28046]

Pathway: 1,2-propanediol degradation (polyol metabolism) in Maridesulfovibrio salexigens DSM 2638.
